Gluconeogenesis in Secundilactobacillus malefermentans

Class: Carbohydrate biosynthesis. Proteins placed by automatic annotation (unreviewed entries).

Member: glucose-6-phosphate isomerase (EC 5.3.1.9). Genes: pgi (C5L31_000524, A0A4R5NQA4)
  alpha-D-glucose 6-phosphate = beta-D-fructose 6-phosphate [RHEA:11816]
Member: triose-phosphate isomerase (EC 5.3.1.1). Genes: tpiA (C5L31_001766, A0A4R5NDZ3)
  D-glyceraldehyde 3-phosphate = dihydroxyacetone phosphate [RHEA:18585]
